Carbohydrate-active enzymes of one genome, by CAZy family (locus or protein name [GenBank protein]).
Glycoside Hydrolases (GH) in 19 proteins; GlycosylTransferases (GT) in 35 proteins; Carbohydrate Esterases (CE) in 1 proteins; Carbohydrate-Binding Modules (CBM) in 10 proteins

GH1
  GTO84_08905 (AscB) [QLL72705.1]
  GTO84_07930 [QLL72487.1]
GH2
  GTO84_01715 [QLL71382.1]
GH13
  GTO84_08215 [QLL72537.1]
  GTO84_07260 (TreC) [QLL72361.1]
  GTO84_02270 [QLL71473.1]
GH25
  GTO84_09395 [QLL72790.1]
  GTO84_09345 [QLL72780.1]
GH32
  GTO84_00340 [QLL71147.1]
GH36
  GTO84_01745 [QLL71388.1]
  GTO84_03650 [QLL71721.1]
GH65
  GTO84_02320 [QLL71481.1]
GH73
  GTO84_07420 [QLL72392.1]
  GTO84_02170 [QLL71454.1]
GH126
  GTO84_03595 [QLL71710.1]
GHnc
  GTO84_09335 [QLL72879.1]
GT2
  GTO84_07510 [QLL72409.1]
  GTO84_03765 [QLL72604.1]
  GTO84_07575 [QLL72421.1]
  GTO84_07390 [QLL72386.1]
  GTO84_04855 [QLL71942.1]
  GTO84_07500 [QLL72407.1]
  GTO84_00055 [QLL71102.1]
  GTO84_03610 [QLL71713.1]
  GTO84_03760 [QLL71742.1]
  GTO84_00370 [QLL71153.1]
  GTO84_00945 [QLL71247.1]
GT4
  GTO84_03755 [QLL71741.1]
  GTO84_03745 [QLL71739.1]
  GTO84_03810 [QLL71751.1]
  GTO84_03815 [QLL71752.1]
  GTO84_01780 [QLL71394.1]
  GTO84_01785 [QLL71395.1]
  GTO84_03750 [QLL71740.1]
  GTO84_07410 [QLL72390.1]
GT5
  GTO84_02260 (GlgA) [QLL71471.1]
GT8
  GTO84_07515 [QLL72410.1]
GT14
  GTO84_07415 [QLL72391.1]
GT26
  GTO84_02445 [QLL71498.1]
GT28
  GTO84_03455 (MurG) [QLL71685.1]
GT32
  GTO84_04860 [QLL71943.1]
GT35
  GTO84_02265 (GlgP) [QLL71472.1]
GT51
  GTO84_04015 [QLL71790.1]
  GTO84_05980 [QLL72159.1]
GT111
  GTO84_07580 [QLL72422.1]
GT113
  GTO84_04865 [QLL71944.1]
  GTO84_07405 [QLL72389.1]
GT119
  GTO84_05055 [QLL71981.1]
  GTO84_05310 [QLL72030.1]
GT125
  GTO84_00920 [QLL71242.1]
  GTO84_07400 [QLL72388.1]
CE9
  GTO84_07050 (NagA) [QLL72325.1]
CBM34+GH13
  GTO84_00350 [QLL71149.1]
  GTO84_02240 [QLL71467.1]
CBM48+GH13
  GTO84_02245 (GlgB) [QLL71468.1]
CBM50
  GTO84_03530 [QLL71699.1]
  GTO84_03540 [QLL71701.1]
  GTO84_04130 [QLL71811.1]
  GTO84_01705 [QLL71380.1]
  GTO84_02385 [QLL71494.1]
  GTO84_06680 [QLL72255.1]
CBM50+CBM50+CBM50
  GTO84_00480 [QLL71170.1]

This is Lactobacillus sp. 2D.